Sec pathway in Lelliottia steviae LST-1

Genome GCF_015209785.1 (Gammaproteobacteria); 8 of 9 orthologous groups present.

- SecA, Preprotein translocase subunit SecA (COG0653): INR88_RS01020 (WP_193988233.1, 902 aa)
- SecB, Preprotein translocase subunit SecB (COG1952): INR88_RS01935 (WP_062570056.1, 162 aa)
- SecE, Preprotein translocase subunit SecE (COG0690): INR88_RS13835 (WP_062568395.1, 125 aa)
- SecG, Protein translocase subunit SecG (COG1314): INR88_RS04765 (WP_062570574.1, 115 aa)
- SecY, Preprotein translocase subunit SecY (COG0201): INR88_RS14125 (WP_063702319.1, 442 aa)
- Srp, Signal recognition particle GTPase Srp/Ffh (COG0541): INR88_RS04550 (WP_062570535.1, 458 aa)
- FtsY, Signal recognition particle GTPase FtsY (COG0552): INR88_RS12535 (WP_193987784.1, 617 aa)
- YidC, Membrane protein insertase Oxa1/YidC/SpoIIIJ (COG0706): INR88_RS15610 (WP_062568463.1, 543 aa)
Not found in this genome: Oxa1 (COG1422)
